L-tryptophan biosynthesis in Nicotiana tabacum

Class: Amino-acid biosynthesis. Proteins placed by automatic annotation (unreviewed entries).

Sub-pathway: L-tryptophan from chorismate
Step 4 of 5: indole-3-glycerol-phosphate synthase (EC 4.1.1.48). Genes: W8SVJ4, LOC107769685 (A0A1S3XWU1), LOC107787073 (A0A1S3ZI03), LOC107794948 (A0A1S4A8M3)
  1-(2-carboxyphenylamino)-1-deoxy-D-ribulose 5-phosphate + H(+) = (1S,2R)-1-C-(indol-3-yl)glycerol 3-phosphate + CO2 + H2O [RHEA:23476]
Step 5 of 5: tryptophan synthase (EC 4.2.1.20). Genes: LOC107782083 (A0A1S3Z1V5), LOC107808897 (A0A1S4BJ77), LOC107810803 (A0A1S4BQP8), LOC107814357 (A0A1S4C2D8), LOC107823799 (A0A1S4CYB6)
  (1S,2R)-1-C-(indol-3-yl)glycerol 3-phosphate + L-serine = D-glyceraldehyde 3-phosphate + L-tryptophan + H2O [RHEA:10532]

Not placed at a step:
Other members. Genes: ASA2 (O81533), LOC107790966 (A0A1S3ZVK2), LOC107794054 (A0A1S4A5W9), LOC107808972 (A0A1S4BJD7), LOC107814050 (A0A1S4C126)
